Oxidoreductases: acting on superoxide as acceptor (EC 1.15) in the metabolic network rhea_SCHMA of Schistosoma mansoni (Blood fluke)

- superoxide dismutase: 2 superoxide + 2 H(+) <=> H2O2 + O2 [generic compartment 1]. Genes: SOD or Smp_095980. EC 1.15.1.1
